Cysteine biosynthesis in Dorea formicigenerans ATCC 27755

Genome GCF_025150245.1 (Clostridia); 2 of 8 orthologous groups present.

- CysE, Serine acetyltransferase (COG1045; EC 2.3.1.30): NQ560_RS06675 (WP_005339233.1, 230 aa)
  L-serine + acetyl-CoA = O-acetyl-L-serine + CoA
- CysK, Cysteine synthase (COG0031; EC 2.5.1.47): NQ560_RS10750 (WP_005334224.1, 310 aa)
  O-acetyl-L-serine + hydrogen sulfide = L-cysteine + acetate
Not found in this genome: CysN (COG2895), MET3 (COG2046), CysC (COG0529), CysH (COG0175), CysJ (COG0369), CysI (COG0155)
